A KEGG organism pathway
Organism: Sodalis praecaptivus (Prokaryotes > Bacteria > Enterobacteria > Sodalis)
Genes are placed on KEGG's reference pathway by orthology. The organism may not use every step.

Reactions:
L-Tyrosine => L-Tyrosyl-tRNA(Tyr). ATP + L-Tyrosine + tRNA(Tyr) <=> AMP + Diphosphate + L-Tyrosyl-tRNA(Tyr) (R02918, EC 6.1.1.1). Catalysed by tyrosyl-tRNA synthetase: tyrS (Sant_2033).
L-Alanine => L-Alanyl-tRNA. ATP + L-Alanine + tRNA(Ala) <=> AMP + Diphosphate + L-Alanyl-tRNA (R03038, EC 6.1.1.7). Catalysed by alanyl-tRNA synthetase: alaS (Sant_3225).
L-Arginine => L-Arginyl-tRNA(Arg). ATP + L-Arginine + tRNA(Arg) <=> AMP + Diphosphate + L-Arginyl-tRNA(Arg) (R03646, EC 6.1.1.19). Catalysed by arginyl-tRNA synthetase: argS (Sant_1673).
L-Asparagine => L-Asparaginyl-tRNA(Asn). ATP + L-Asparagine + tRNA(Asn) <=> AMP + Diphosphate + L-Asparaginyl-tRNA(Asn) (R03648, EC 6.1.1.22). Catalysed by asparaginyl-tRNA synthetase: asnS (Sant_2612).
L-Cysteine => L-Cysteinyl-tRNA(Cys). ATP + L-Cysteine + tRNA(Cys) <=> AMP + Diphosphate + L-Cysteinyl-tRNA(Cys) (R03650, EC 6.1.1.16). Catalysed by cysteinyl-tRNA synthetase: cysS (Sant_2950).
L-Glutamine => Glutaminyl-tRNA. ATP + L-Glutamine + tRNA(Gln) <=> AMP + Diphosphate + Glutaminyl-tRNA (R03652, EC 6.1.1.18). Catalysed by glutaminyl-tRNA synthetase: glnS (Sant_2789).
Glycine => Glycyl-tRNA(Gly). ATP + Glycine + tRNA(Gly) <=> AMP + Diphosphate + Glycyl-tRNA(Gly) (R03654, EC 6.1.1.14). Catalysed by glycyl-tRNA synthetase alpha chain: glyQ (Sant_0096); glycyl-tRNA synthetase beta chain: glyS (Sant_0097).
L-Histidine => L-Histidyl-tRNA(His). ATP + L-Histidine + tRNA(His) <=> AMP + Diphosphate + L-Histidyl-tRNA(His) (R03655, EC 6.1.1.21). Catalysed by histidyl-tRNA synthetase: hisS (Sant_1134).
L-Isoleucine => L-Isoleucyl-tRNA(Ile). ATP + L-Isoleucine + tRNA(Ile) <=> AMP + Diphosphate + L-Isoleucyl-tRNA(Ile) (R03656, EC 6.1.1.5). Catalysed by isoleucyl-tRNA synthetase: ileS (Sant_3396).
L-Leucine => L-Leucyl-tRNA. ATP + L-Leucine + tRNA(Leu) <=> AMP + Diphosphate + L-Leucyl-tRNA (R03657, EC 6.1.1.4). Catalysed by leucyl-tRNA synthetase: leuS (Sant_2819).
L-Lysine => L-Lysyl-tRNA. ATP + L-Lysine + tRNA(Lys) <=> AMP + Diphosphate + L-Lysyl-tRNA (R03658, EC 6.1.1.6). Catalysed by lysyl-tRNA synthetase, class II: lysS (Sant_0792).
L-Methionine => L-Methionyl-tRNA. ATP + L-Methionine + tRNA(Met) <=> AMP + Diphosphate + L-Methionyl-tRNA (R03659, EC 6.1.1.10). Catalysed by methionyl-tRNA synthetase: Sant_0824, metG (Sant_1443).
L-Methionyl-tRNA + 10-Formyltetrahydrofolate <=> Tetrahydrofolate + N-Formylmethionyl-tRNA (R03940, EC 2.1.2.9). Catalysed by methionyl-tRNA formyltransferase: fmt (Sant_0461).
L-Phenylalanine => L-Phenylalanyl-tRNA(Phe). ATP + L-Phenylalanine + tRNA(Phe) <=> AMP + Diphosphate + L-Phenylalanyl-tRNA(Phe) (R03660, EC 6.1.1.20). Catalysed by phenylalanyl-tRNA synthetase alpha chain: pheS (Sant_2076); phenylalanyl-tRNA synthetase beta chain: pheT (Sant_2075).
L-Proline => L-Prolyl-tRNA(Pro). ATP + L-Proline + tRNA(Pro) <=> AMP + Diphosphate + L-Prolyl-tRNA(Pro) (R03661, EC 6.1.1.15). Catalysed by prolyl-tRNA synthetase: proS (Sant_0920).
L-Serine => L-Seryl-tRNA(Ser). ATP + L-Serine + tRNA(Ser) <=> AMP + Diphosphate + L-Seryl-tRNA(Ser) (R03662, EC 6.1.1.11). Catalysed by seryl-tRNA synthetase: serS (Sant_2641).
L-Threonine => L-Threonyl-tRNA(Thr). ATP + L-Threonine + tRNA(Thr) <=> AMP + Diphosphate + L-Threonyl-tRNA(Thr) (R03663, EC 6.1.1.3). Catalysed by threonyl-tRNA synthetase: thrS (Sant_2080).
L-Tryptophan => L-Tryptophanyl-tRNA(Trp). ATP + L-Tryptophan + tRNA(Trp) <=> AMP + Diphosphate + L-Tryptophanyl-tRNA(Trp) (R03664, EC 6.1.1.2). Catalysed by tryptophanyl-tRNA synthetase: trpS (Sant_0389).
L-Valine => L-Valyl-tRNA(Val). ATP + L-Valine + tRNA(Val) <=> AMP + Diphosphate + L-Valyl-tRNA(Val) (R03665, EC 6.1.1.9). Catalysed by valyl-tRNA synthetase: valS (Sant_3826).
L-Aspartate => L-Aspartyl-tRNA(Asp). tRNA(Asp) + L-Aspartate + ATP <=> L-Aspartyl-tRNA(Asp) + Diphosphate + AMP (R05577, EC 6.1.1.12). Catalysed by aspartyl-tRNA synthetase: aspS (Sant_1682).
L-Glutamate => L-Glutamyl-tRNA(Glu). tRNA(Glu) + L-Glutamate + ATP <=> L-Glutamyl-tRNA(Glu) + Diphosphate + AMP (R05578, EC 6.1.1.17). Catalysed by glutamyl-tRNA synthetase: gltX (Sant_1263).
L-Serine => L-Seryl-tRNA(Sec). ATP + L-Serine + tRNA(Sec) <=> AMP + Diphosphate + L-Seryl-tRNA(Sec) (R08218, EC 6.1.1.11). Catalysed by seryl-tRNA synthetase: serS.

Other genes on the map:
alaW (Sant_t1264): tRNA-Ala [K14218]
alaX (Sant_t1265): tRNA-Ala [K14218]
alaU (Sant_t0472): tRNA-Ala [K14218]
alaV (Sant_t3944): tRNA-Ala [K14218]
alaZ (Sant_t3904): tRNA-Ala [K14218]
argX (Sant_t0301): tRNA-Arg [K14219]
argZ (Sant_t3220): tRNA-Arg [K14219]
argY (Sant_t3221): tRNA-Arg [K14219]
argV (Sant_t3222): tRNA-Arg [K14219]
argW (Sant_t1286): tRNA-Arg [K14219]
argU (Sant_t2947): tRNA-Arg [K14219]
asnT (Sant_t1630): tRNA-Asn [K14220]
asnW (Sant_t2173): tRNA-Asn [K14220]
asnU (Sant_t2333): tRNA-Asn [K14220]
aspT (Sant_t0266): tRNA-Asp [K14221]
aspV (Sant_t3156): tRNA-Asp [K14221]
aspU (Sant_t3165): tRNA-Asp [K14221]
cysT (Sant_t2556): tRNA-Cys [K14222]
glnV (Sant_t2800): tRNA-Gln [K14223]
glnX (Sant_t2801): tRNA-Gln [K14223]
glnU (Sant_t2797): tRNA-Gln [K14223]
glnW (Sant_t2798): tRNA-Gln [K14223]
gltU (Sant_t0263): tRNA-Glu [K14224]
gltW (Sant_t3168): tRNA-Glu [K14224]
gltT (Sant_t4090): tRNA-Glu [K14224]
gltV (Sant_t0928): tRNA-Glu [K14224]
glyT (Sant_t3932): tRNA-Gly [K14225]
glyZ (Sant_t0797): tRNA-Gly [K14225]
glyW (Sant_t2557): tRNA-Gly [K14225]
glyV (Sant_t3538): tRNA-Gly [K14225]
glyY (Sant_t3526): tRNA-Gly [K14225]
glyX (Sant_t3517): tRNA-Gly [K14225]
hisR (Sant_t0302): tRNA-His [K14226]
ileU (Sant_t0471): tRNA-Ile [K14227]
ileX (Sant_t3905): tRNA-Ile [K14227]
ileV (Sant_t3945): tRNA-Ile [K14227]
leuZ (Sant_t2555): tRNA-Leu [K14228]
leuT (Sant_t0303): tRNA-Leu [K14228]
leuP (Sant_t3437): tRNA-Leu [K14228]
leuV (Sant_t3438): tRNA-Leu [K14228]
leuQ (Sant_t3436): tRNA-Leu [K14228]
leuW (Sant_t2796): tRNA-Leu [K14228]
leuU (Sant_t3457): tRNA-Leu [K14228]
leuX (Sant_t3817): tRNA-Leu [K14228]
lysV (Sant_t1259): tRNA-Lys [K14229]
lysZ (Sant_t2756): tRNA-Lys [K14229]
lysQ (Sant_t2755): tRNA-Lys [K14229]
lysX (Sant_t2567): tRNA-Lys [K14229]
metZ (Sant_t0870): tRNA-Met [K14230]
metY (Sant_t3456): tRNA-Met [K14230]
metW (Sant_t0871): tRNA-Met [K14230]
ileW (Sant_t3629): tRNA-Ile [K14230]
metU (Sant_t2799): tRNA-Met [K14230]
metT (Sant_t2795): tRNA-Met [K14230]
pheV (Sant_t0730): tRNA-Phe [K14231]
pheU (Sant_t3557): tRNA-Phe [K14231]
proL (Sant_t1390): tRNA-Pro [K14232]
proM (Sant_t0304): tRNA-Pro [K14232]
proK (Sant_t0122): tRNA-Pro [K14232]
serT (Sant_t2580): tRNA-Ser [K14233]
serW (Sant_t1661): tRNA-Ser [K14233]
serV (Sant_t3223): tRNA-Ser [K14233]
serU (Sant_t1632): tRNA-Ser [K14233]
thrX (Sant_t3934): tRNA-Thr [K14234]
thrW (Sant_t3141): tRNA-Thr [K14234]
thrU (Sant_t0475): tRNA-Thr [K14234]
thrV (Sant_t3941): tRNA-Thr [K14234]
thrT (Sant_t3931): tRNA-Thr [K14234]
trpT (Sant_t0267): tRNA-Trp [K14235]
tyrT (Sant_t1825): tRNA-Tyr [K14236]
tyrU (Sant_t3933): tRNA-Tyr [K14236]
valV (Sant_t2047): tRNA-Val [K14237]
valY (Sant_t1260): tRNA-Val [K14237]
valU (Sant_t1262): tRNA-Val [K14237]
valX (Sant_t1261): tRNA-Val [K14237]
valW (Sant_t2048): tRNA-Val [K14237]

Name of this pathway: Aminoacyl-tRNA biosynthesis - Sodalis praecaptivus
KEGG pathway sod00970
Class: Genetic Information Processing > Translation
